Organism: Sphingopyxis terrae subsp. ummariensis. Proteins placed by automatic annotation (unreviewed entries).

Other members. Genes: SAMN06295984_2871 (A0A1Y6G0E3)

Pathway: methylamine degradation (one-carbon metabolism) in Sphingopyxis terrae subsp. ummariensis.
